# Redox homeostasis > ascorbate-based redox regulation > cyt-b561 electron shuttle hemoprotein (CYBASC)

Organism: Trifolium pratense
Source: MapMan bin assignment (PLAZA 5.0)

Genes assigned to this bin (6):
- TPR.G25083
- TPR.G34571
- TPR.G14347
- TPR.G5096
- TPR.G34561
- TPR.G2698

Identifier: 10.5.5
Parent bin: Redox homeostasis > ascorbate-based redox regulation
